Organism: Phyllostachys edulis
Source: MosobambooCyc enzyme list, placed on PMN pathways by enzyme name (computationally predicted pathway/genome database)

Reaction steps:
1. 2 siderophore-bound Fe(III) + NADH => 2 siderophore-bound Fe(II) + NAD+ + H+ (EC 1.16.1.7)
   enzyme: ferric-chelate reductase (NADH), encoded by PH02Gene00606, PH02Gene00607, PH02Gene02137
2. a siderophore-bound Fe(II) + H+ => a siderophore + Fe2+ (spontaneous)
3. 2 Fe2+ [out] => 2 Fe2+ [in] (location: extracellular space to cytosol)
   enzyme: iron regulated transporter, encoded by PH02Gene27179, PH02Gene27182

Genes (5): PH02Gene00606, PH02Gene00607, PH02Gene02137, PH02Gene27179, PH02Gene27182

The pathway described above is: iron reduction and absorption

Identifier: PWY-5934
Synonyms: Fe(III)-reduction; Fe(II) transport; Fe(III)-chelation and Fe(II) transport; strategy I iron uptake
Pathway class: Iron Metabolism
Evidence in the reference record: experimental
References: PMID 10067892, 11389759, 12084823

Summary (from the reference record of this pathway):
Iron deficiency effects all aspects of plant development especially photosynthesis, respiration, and growth processes. Though abundant in soil iron is frequently in an insoluble form and consequently plants have evolved several tightly regulated strategies to absorb this vital micronutrient. Chelation of Fe3+ by secreted molecules from the plant roots is one such strategy [PMID 17449639]. Under low Fe conditions an iron chelate reductase is induced wich reduce the Fe3+ to Fe2+. This is then taken into the plant by Fe-regulated transporters in the roots, this mechanism is wide spread in non graminaceous plants.
